# Polyamine metabolism > putrescine > synthesis > cytosolic pathway > ornithine decarboxylase

Organism: Galdieria sulphuraria
Source: MapMan bin assignment (Mercator4 X4, Ensembl Plants 39)

Genes assigned to this bin (2):
- Gasu_24360 (ornithine decarboxylase)
- Gasu_54820 (ornithine decarboxylase)

Identifier: 8.1.1.2.1
Parent bin: Polyamine metabolism > putrescine > synthesis > cytosolic pathway
